Organism: Zosterops hypoxanthus. Proteins placed by automatic annotation (unreviewed entries).

Other members. Genes: Uba3 (ZOSHYP_R08050, A0A7L2KUR1), Nae1 (ZOSHYP_R14503, A0A7L2L4K3)

Pathway: protein neddylation (protein modification) in Zosterops hypoxanthus.
